MapMan bin: Secondary metabolism > terpenoids > carotenoid biosynthesis > carotenes
Species: Physcomitrium patens
Database: MapMan bin assignment (MapMan store resource 542)
Identifier: 9.1.6.1
Parent bin: Secondary metabolism > terpenoids > carotenoid biosynthesis
Child terms with annotated genes: Secondary metabolism > terpenoids > carotenoid biosynthesis > carotenes > phytoene synthase (PSY) (3); Secondary metabolism > terpenoids > carotenoid biosynthesis > carotenes > phytoene desaturase (PDS) (1); Secondary metabolism > terpenoids > carotenoid biosynthesis > carotenes > zeta-carotene isomerase (Z-ISO) (2); Secondary metabolism > terpenoids > carotenoid biosynthesis > carotenes > zeta-carotene desaturase (ZDS) (3); Secondary metabolism > terpenoids > carotenoid biosynthesis > carotenes > lycopene epsilon cyclase (LCY-e) (2); Secondary metabolism > terpenoids > carotenoid biosynthesis > carotenes > lycopene beta cyclase (LCY-b) (2); Secondary metabolism > terpenoids > carotenoid biosynthesis > carotenes > carotenoid isomerase (CrtISO) (2)

Secondary metabolism > terpenoids > carotenoid biosynthesis > carotenes > phytoene synthase (PSY) (3):
pp3c24_10180v3.1, pp3c24_16380v3.1, pp3c8_21760v3.1

Secondary metabolism > terpenoids > carotenoid biosynthesis > carotenes > phytoene desaturase (PDS) (1):
pp3c21_12310v3.1

Secondary metabolism > terpenoids > carotenoid biosynthesis > carotenes > zeta-carotene isomerase (Z-ISO) (2):
pp3c17_7640v3.1, pp3c1_22590v3.1

Secondary metabolism > terpenoids > carotenoid biosynthesis > carotenes > zeta-carotene desaturase (ZDS) (3):
pp3c15_1320v3.1, pp3c17_7790v3.1, pp3c26_1430v3.1

Secondary metabolism > terpenoids > carotenoid biosynthesis > carotenes > lycopene epsilon cyclase (LCY-e) (2):
pp3c11_14590v3.1, pp3c7_15320v3.1

Secondary metabolism > terpenoids > carotenoid biosynthesis > carotenes > lycopene beta cyclase (LCY-b) (2):
pp3c3_30970v3.1, pp3c4_1180v3.1

Secondary metabolism > terpenoids > carotenoid biosynthesis > carotenes > carotenoid isomerase (CrtISO) (2):
pp3c20_12140v3.1, pp3c23_1220v3.1
